Organism: Lachnospira eligens ATCC 27750. Proteins placed by automatic annotation (unreviewed entries).

Sub-pathway: iminoaspartate from L-aspartate (oxidase route)
Step 1 of 1: L-aspartate oxidase (EC 1.4.3.16). Genes: EUBELI_01430 (C4Z1R2)
  L-aspartate + O2 = iminosuccinate + H2O2 [RHEA:25876]

Sub-pathway: nicotinate D-ribonucleotide from nicotinate
Step 1 of 1: nicotinate phosphoribosyltransferase (EC 6.3.4.21). Genes: EUBELI_00163 (C4Z209)
  5-phospho-alpha-D-ribose 1-diphosphate + nicotinate + ATP + H2O = nicotinate beta-D-ribonucleotide + ADP + phosphate + diphosphate [RHEA:36163]

Sub-pathway: nicotinate D-ribonucleotide from quinolinate
Step 1 of 1: nicotinate-nucleotide diphosphorylase (carboxylating) (EC 2.4.2.19). Genes: EUBELI_01429 (C4Z1R1)
  nicotinate beta-D-ribonucleotide + CO2 + diphosphate = quinolinate + 5-phospho-alpha-D-ribose 1-diphosphate + 2 H(+) [RHEA:12733]

Sub-pathway: deamido-NAD(+) from nicotinate D-ribonucleotide
Step 1 of 1: nicotinate-nucleotide adenylyltransferase (EC 2.7.7.18). Genes: nadD (EUBELI_01012, C4Z0A0)
  nicotinate beta-D-ribonucleotide + ATP + H(+) = deamido-NAD(+) + diphosphate [RHEA:22860]

Sub-pathway: NAD(+) from deamido-NAD(+) (L-Gln route)
Step 1 of 1: NAD(+) synthase (glutamine-hydrolyzing) (EC 6.3.5.1). Genes: nadE (EUBELI_01289, C4Z123)
  deamido-NAD(+) + L-glutamine + ATP + H2O = L-glutamate + AMP + diphosphate + NAD(+) + H(+) [RHEA:24384]

Not placed at a step:
Other members. Genes: EUBELI_01431 (C4Z1R3)

Pathway: NAD(+) biosynthesis (cofactor biosynthesis) in Lachnospira eligens ATCC 27750.
